Adenosylcobalamin biosynthesis in Amycolatopsis saalfeldensis

Class: Cofactor biosynthesis. Proteins placed by automatic annotation (unreviewed entries).

Sub-pathway: cob(II)yrinate a,c-diamide from precorrin-2 (aerobic route)
Step 9 of 10: hydrogenobyrinic acid a,c-diamide synthase (glutamine-hydrolyzing) (EC 6.3.5.9). Genes: cobB (SAMN04489732_122133, A0A1H8YNA0)
  hydrogenobyrinate + 2 L-glutamine + 2 ATP + 2 H2O = hydrogenobyrinate a,c-diamide + 2 L-glutamate + 2 ADP + 2 phosphate + 2 H(+) [RHEA:12544]

Sub-pathway: adenosylcobalamin from cob(II)yrinate a,c-diamide
Step 2 of 7: corrinoid adenosyltransferase (EC 2.5.1.17). Genes: SAMN04489732_101373 (A0A1H8QII3)
  2 cob(II)yrinate a,c diamide + reduced [electron-transfer flavoprotein] + 2 ATP = 2 adenosylcob(III)yrinate a,c-diamide + 2 triphosphate + oxidized [electron-transfer flavoprotein] + 3 H(+) [RHEA:11528]
  2 cob(II)alamin + reduced [electron-transfer flavoprotein] + 2 ATP = 2 adenosylcob(III)alamin + 2 triphosphate + oxidized [electron-transfer flavoprotein] + 3 H(+) [RHEA:28671]
Step 5 of 7: adenosylcobinamide-phosphate guanylyltransferase (EC 2.7.7.62); adenosylcobinamide kinase (EC 2.7.1.156). Genes: SAMN04489732_122125 (A0A1H8YL06)
  adenosylcob(III)inamide phosphate + GTP + H(+) = adenosylcob(III)inamide-GDP + diphosphate [RHEA:22712]
  adenosylcob(III)inamide + GTP = adenosylcob(III)inamide phosphate + GDP + H(+) [RHEA:15765]
  adenosylcob(III)inamide + ATP = adenosylcob(III)inamide phosphate + ADP + H(+) [RHEA:15769]
Step 7 of 7: adenosylcobinamide-GDP ribazoletransferase (EC 2.7.8.26). Genes: cobS (SAMN04489732_122127, A0A1H8YLD3)
  alpha-ribazole 5'-phosphate + adenosylcob(III)inamide-GDP = adenosylcob(III)alamin 5'-phosphate + GMP + H(+) [RHEA:23560]
  alpha-ribazole + adenosylcob(III)inamide-GDP = adenosylcob(III)alamin + GMP + H(+) [RHEA:16049]

Not placed at a step:
Other members. Genes: SAMN04489732_122139 (A0A1H8YKV6), SAMN04489732_122142 (A0A1H8YL21), cobD (SAMN04489732_122124, A0A1H8YL29), SAMN04489732_122137 (A0A1H8YLE2), SAMN04489732_122136 (A0A1H8YLH3), cobD (SAMN04489732_12119, A0A1H8YMD1), cobQ (SAMN04489732_122123, A0A1H8YN90), SAMN04489732_122143 (A0A1H8YNB5)
